Pathway: Phenylalanine metabolism - Geobacter sp. M21
KEGG pathway gem00360
Organism: Geobacter sp. M21 (Prokaryotes > Bacteria > Thermodesulfobacteriota > Geobacter)
Genes are placed on KEGG's reference pathway by orthology. The organism may not use every step.
Class: Metabolism > Amino acid metabolism

Reactions:
* Phenylacetic acid => Phenylacetyl-CoA. ATP + Phenylacetic acid + CoA <=> AMP + Diphosphate + Phenylacetyl-CoA (R02539, EC 6.2.1.30). Catalysed by phenylacetate-CoA ligase: GM21_2035, GM21_2043.
* (3S)-3-Hydroxyadipyl-CoA => 3-Oxoadipyl-CoA. (3S)-3-Hydroxyadipyl-CoA + NAD+ <=> 3-Oxoadipyl-CoA + NADH + H+ (R06941, EC 1.1.1.157). Catalysed by 3-hydroxybutyryl-CoA dehydrogenase: GM21_1379, GM21_2793, GM21_2863.
* Phenylacetyl-CoA => Phenylacetic acid. Phenylacetyl-CoA + H2O <=> Phenylacetic acid + CoA (R09840, EC 3.1.2.-). Catalysed by acyl-CoA thioesterase: GM21_1689, GM21_1977, GM21_3983.
* Phenylpyruvate <=> L-Phenylalanine. L-Phenylalanine + 2-Oxoglutarate <=> Phenylpyruvate + L-Glutamate (R00694, EC 2.6.1.1, 2.6.1.9). Catalysed by histidinol-phosphate aminotransferase: GM21_0220; aspartate aminotransferase: GM21_0961.
* L-Phenylalanine => 2-Phenylacetamide. L-Phenylalanine + Oxygen <=> 2-Phenylacetamide + CO2 (R00698, EC 1.11.1.21). Catalysed by catalase-peroxidase: GM21_0311.
